Pyridoxal 5'-phosphate biosynthesis in Bacillus swezeyi

Class: Cofactor biosynthesis. Proteins placed by automatic annotation (unreviewed entries).

Member: pyridoxal 5'-phosphate synthase (glutamine hydrolyzing) (EC 4.3.3.6). Genes: pdxS (BW143_21780, A0A1R1RIK1)
  aldehydo-D-ribose 5-phosphate + D-glyceraldehyde 3-phosphate + L-glutamine = pyridoxal 5'-phosphate + L-glutamate + phosphate + 3 H2O + H(+) [RHEA:31507]
Member: pyridoxal 5'-phosphate synthase (glutamine hydrolyzing) (EC 4.3.3.6); glutaminase (EC 3.5.1.2). Genes: pdxT (BW143_21775, A0A1R1Q7L5)
  aldehydo-D-ribose 5-phosphate + D-glyceraldehyde 3-phosphate + L-glutamine = pyridoxal 5'-phosphate + L-glutamate + phosphate + 3 H2O + H(+) [RHEA:31507]
  L-glutamine + H2O = L-glutamate + NH4(+) [RHEA:15889]
